Xylene degradation - Azospira restricta
KEGG pathway ares00622
Organism: Azospira restricta (Prokaryotes > Bacteria > Betaproteobacteria > Azospira)
Genes are placed on KEGG's reference pathway by orthology. The organism may not use every step.
Class: Metabolism > Xenobiotics biodegradation and metabolism

Reactions:
* 2-Hydroxy-2,4-pentadienoate => 4-Hydroxy-2-oxopentanoate. 2-Hydroxy-2,4-pentadienoate + H2O <=> 4-Hydroxy-2-oxopentanoate (R02601, EC 4.2.1.80). Catalysed by 2-keto-4-pentenoate hydratase: IWH25_16425.
* 2-Hydroxy-5-methyl-cis,cis-muconate <=> 2-Oxo-5-methyl-cis-muconate (R05389, EC 5.3.2.6). Catalysed by 4-oxalocrotonate tautomerase: IWH25_07580, IWH25_11005, IWH25_11110.
